Transport in Robiginitomaculum antarcticum DSM 21748
Subsystem of EMBL GEMs Robiginitomaculum antarcticum DSM 21748, a genome-scale metabolic model of Robiginitomaculum antarcticum DSM 21748. It holds 52 reactions and 26 genes.
The model file names no subsystems; reactions are grouped by the subsystem or pathway that their identifiers have in BiGG, VMH, KEGG or MetaCyc, so a group may be only a fragment of its pathway.

reaction | equation | compartment | EC | gene rule | PMID
2 Phosphoglycolate transport inout via proton symport | H+ [extracellular space] + 2-Phosphoglycolate [extracellular space] <-> 2-Phosphoglycolate [cytosol] + H+ [cytosol] | several | - | - | -
Acetoin transport via ABC system | ATP [cytosol] + H2O [cytosol] + R Acetoin [extracellular space] -> ADP [cytosol] + H+ [cytosol] + Phosphate [cytosol] + R Acetoin [cytosol] | several | - | - | -
Adenosine transport in via proton symport | Adenosine [extracellular space] + H+ [extracellular space] -> Adenosine [cytosol] + H+ [cytosol] | several | - | WP_017931459.1 | -
L asparagine reversible transport via proton symport | L-Asparagine [extracellular space] + H+ [extracellular space] <-> L-Asparagine [cytosol] + H+ [cytosol] | several | - | - | -
L aspartate reversible transport via proton symport | L-Aspartate [extracellular space] + H+ [extracellular space] <-> L-Aspartate [cytosol] + H+ [cytosol] | several | - | WP_017931813.1 | -
Cadmium transport out via ABC system | ATP [cytosol] + Cadmium [cytosol] + H2O [cytosol] -> ADP [cytosol] + H+ [cytosol] + Phosphate [cytosol] + Cadmium [extracellular space] | several | 3.6.3.46 | WP_017931475.1 | -
Oligo-cellulose (6) transport via ABC system | ATP [cytosol] + H2O [cytosol] + Cellulose (n=6 repeating units) [extracellular space] -> ADP [cytosol] + H+ [cytosol] + Phosphate [cytosol] + Cellulose (n=6 repeating units) [cytosol] | several | - | - | -
Choline sulfate transport in via ABC system | ATP [cytosol] + H2O [cytosol] + Choline sulfate [extracellular space] -> ADP [cytosol] + H+ [cytosol] + Phosphate [cytosol] + Choline sulfate [cytosol] | several | - | - | -
Citrate transport in via Mn complex | Citrate [extracellular space] + H+ [extracellular space] + Mn2+ [extracellular space] -> Citrate [cytosol] + H+ [cytosol] + Mn2+ [cytosol] | several | - | - | -
Citrate transport in via Ni complex | Citrate [extracellular space] + H+ [extracellular space] + Nickel [extracellular space] -> Citrate [cytosol] + H+ [cytosol] + Nickel [cytosol] | several | - | - | -
Citrate transport in via Zn complex | Citrate [extracellular space] + H+ [extracellular space] + Zinc [extracellular space] -> Citrate [cytosol] + H+ [cytosol] + Zinc [cytosol] | several | - | - | -
Cytosine transport in via proton symport | Cytosine [extracellular space] + H+ [extracellular space] -> Cytosine [cytosol] + H+ [cytosol] | several | - | WP_017932115.1 | -
Cytidine transport in via proton symport | Cytidine [extracellular space] + H+ [extracellular space] -> Cytidine [cytosol] + H+ [cytosol] | several | - | WP_017931459.1 | -
Diacetyl transport out via proton antiport | H+ [extracellular space] + Diacetyl [cytosol] -> H+ [cytosol] + Diacetyl [extracellular space] | several | - | - | -
D-alanine transport via proton symport | D-Alanine [extracellular space] + H+ [extracellular space] <-> D-Alanine [cytosol] + H+ [cytosol] | several | - | WP_017931641.1 | -
D-serine transport via proton symport | H+ [extracellular space] + D-Serine [extracellular space] <-> H+ [cytosol] + D-Serine [cytosol] | several | - | WP_017931641.1 | -
1-deoxy-d-xyluose transport | 1-deoxy-D-xylulose [extracellular space] <-> 1-deoxy-D-xylulose [periplasm] | several | - | - | -
Iron  III  dicitrate transport via ABC system | ATP [cytosol] + H2O [cytosol] + 2 Citrate [extracellular space] + Fe3+ [extracellular space] -> ADP [cytosol] + 2 Citrate [cytosol] + Fe3+ [cytosol] + H+ [cytosol] + Phosphate [cytosol] | several | - | WP_017932557.1 | -
D-fructose transport via PEP:Pyr PTS | Phosphoenolpyruvate [cytosol] + D-Fructose [extracellular space] -> D-Fructose 1-phosphate [cytosol] + Pyruvate [cytosol] | several | - | WP_017930071.1 or (WP_017930071.1 and WP_017931086.1 and WP_017932388.1) | -
D-fructose transport in via proton symport (periplasm) | D-Fructose [periplasm] + H+ [periplasm] -> D-Fructose [cytosol] + H+ [cytosol] | several | - | WP_017930905.1 | -
D-galactonate transport via proton symport, reversible | D-Galactonate [extracellular space] + H+ [extracellular space] <-> D-Galactonate [cytosol] + H+ [cytosol] | several | - | - | -
D-galacturonate transport via proton symport, reversible | D-Galacturonate [extracellular space] + H+ [extracellular space] <-> D-Galacturonate [cytosol] + H+ [cytosol] | several | - | WP_017931787.1 | -
D-glucuronate transport via proton symport, reversible | D-Glucuronate [extracellular space] + H+ [extracellular space] <-> D-Glucuronate [cytosol] + H+ [cytosol] | several | - | WP_017931787.1 | -
Glucan transport via ATP transporter | ATP [cytosol] + H2O [cytosol] + Beta-1,3/1,4-glucan (Barley, n=6, Glc beta1->3,4 Glc) [extracellular space] -> ADP [cytosol] + H+ [cytosol] + Phosphate [cytosol] + Beta-1,3/1,4-glucan (Barley, n=6, Glc beta1->3,4 Glc) [cytosol] | several | - | - | -
Glucan transport via ATP transporter | ATP [cytosol] + H2O [cytosol] + Beta-1,3/1,4-glucan (Barley, n=4, Glc beta1->3,4 Glc) [extracellular space] -> ADP [cytosol] + H+ [cytosol] + Phosphate [cytosol] + Beta-1,3/1,4-glucan (Barley, n=4, Glc beta1->3,4 Glc) [cytosol] | several | - | - | -
L glutamate transport via proton symport  reversible | L-Glutamate [extracellular space] + H+ [extracellular space] <-> L-Glutamate [cytosol] + H+ [cytosol] | several | - | WP_017931813.1 | -
Na+/glutamate symport | L-Glutamate [extracellular space] + Sodium [extracellular space] -> L-Glutamate [cytosol] + Sodium [cytosol] | several | - | WP_017931813.1 | -
Glycine betaine transport via proton symport, reversible | Glycine betaine [extracellular space] + H+ [extracellular space] <-> Glycine betaine [cytosol] + H+ [cytosol] | several | - | WP_083898999.1 | -
Hexadecanoate transport via proton symport | H+ [periplasm] + Hexadecanoate (n-C16:0) [periplasm] -> H+ [cytosol] + Hexadecanoate (n-C16:0) [cytosol] | several | - | WP_017931248.1 | -
Indoleacetaldehyde transport  extracellular | Indole 3 acetaldehyde [cytosol] <-> Indole 3 acetaldehyde [extracellular space] | several | - | - | -
Laminoribiose transport via ABC-transporter | ATP [cytosol] + H2O [cytosol] + Laminaribiose [extracellular space] -> ADP [cytosol] + H+ [cytosol] + Phosphate [cytosol] + Laminaribiose [cytosol] | several | - | - | -
L lysine transport out via proton antiport reversible | L-Lysine [cytosol] + H+ [extracellular space] -> H+ [cytosol] + L-Lysine [extracellular space] | several | - | WP_017931033.1 | -
Malate HNa lactate antiporter | L-Lactate [cytosol] + Sodium [cytosol] + 2 H+ [extracellular space] + L-Malate [extracellular space] -> 2 H+ [cytosol] + L-Malate [cytosol] + L-Lactate [extracellular space] + Sodium [extracellular space] | several | - | WP_017932106.1 | -
MAN6P transport inout via proton symport | H+ [extracellular space] + D-Mannose 6-phosphate [extracellular space] <-> H+ [cytosol] + D-Mannose 6-phosphate [cytosol] | several | - | - | -
Magnesium transport in/out via permease (no H+) | Magnesium [extracellular space] -> Magnesium [cytosol] | several | - | WP_017930521.1 or WP_017932499.1 | -
Ammonia ireversible transport (periplasm) | H+ [periplasm] + Ammonium [periplasm] -> H+ [cytosol] + Ammonium [cytosol] | several | - | WP_017931629.1 | -
O-antigen unit (O5) translocase | H+ [periplasm] + Undecaprenyl diphosphate galactose-rhamnose-mannose-abequose-acetyl [cytosol] -> H+ [cytosol] + Undecaprenyl diphosphate galactose-rhamnose-mannose-abequose-acetyl [periplasm] | several | - | - | -
O-antigen unit (O5) translocase | Undecaprenyl diphosphate galactose-rhamnose-mannose-abequose-acetyl [periplasm] -> Undecaprenyl diphosphate galactose-rhamnose-mannose-abequose-acetyl [extracellular space] | several | - | - | -
Octadecanoate transport via proton symport | H+ [periplasm] + Octadecanoate (n-C18:0) [periplasm] -> H+ [cytosol] + Octadecanoate (n-C18:0) [cytosol] | several | - | - | -
Phosphate transport via ABC system | ATP [cytosol] + H2O [cytosol] + Phosphate [extracellular space] -> ADP [cytosol] + H+ [cytosol] + 2 Phosphate [cytosol] | several | 3.6.3.27 | WP_017931609.1 or (WP_017931609.1 and WP_017932239.1 and WP_017932240.1 and WP_017932241.1) | -
Sulfate transport in via proton symport | H+ [extracellular space] + Sulfate [extracellular space] -> H+ [cytosol] + Sulfate [cytosol] | several | - | WP_017930489.1 or WP_017932151.1 | -
Sulfate transport via ABC system | ATP [cytosol] + H2O [cytosol] + Sulfate [extracellular space] -> ADP [cytosol] + H+ [cytosol] + Phosphate [cytosol] + Sulfate [cytosol] | several | 3.6.3.25 | WP_017930489.1 | -
Thymidine transport in via proton symport | H+ [extracellular space] + Thymidine [extracellular space] -> H+ [cytosol] + Thymidine [cytosol] | several | - | WP_017931459.1 | -
Thiosulfate transport via ABC system | ATP [cytosol] + H2O [cytosol] + Thiosulfate [extracellular space] -> ADP [cytosol] + H+ [cytosol] + Phosphate [cytosol] + Thiosulfate [cytosol] | several | 3.6.3.25 | WP_017930489.1 | -
Xylotriose ABC transport | ATP [cytosol] + H2O [cytosol] + Xylotriose [extracellular space] -> ADP [cytosol] + H+ [cytosol] + Phosphate [cytosol] + Xylotriose [cytosol] | several | - | - | -
Oligo-xylan ABC transport | ATP [cytosol] + H2O [cytosol] + Xylan (4 backbone units, 1 glcur side chain) [extracellular space] -> ADP [cytosol] + H+ [cytosol] + Phosphate [cytosol] + Xylan (4 backbone units, 1 glcur side chain) [cytosol] | several | - | - | -
Xylobiose ABC transport | ATP [cytosol] + H2O [cytosol] + Xylobiose [extracellular space] -> ADP [cytosol] + H+ [cytosol] + Phosphate [cytosol] + Xylobiose [cytosol] | several | - | - | -
D-xylose transport in via proton symport | H+ [extracellular space] + D-Xylose [extracellular space] -> H+ [cytosol] + D-Xylose [cytosol] | several | - | WP_017931029.1 | -
Citrate transport in via Co complex | Citrate [extracellular space] + Co2+ [extracellular space] + H+ [extracellular space] -> Citrate [cytosol] + Co2+ [cytosol] + H+ [cytosol] | several | - | - | -
Cobalt (Co+2) transport via diffusion (extracellular to cytoplasm) | Co2+ [cytosol] <-> Co2+ [extracellular space] | several | - | - | -
Copper transport via ABC system | ATP [cytosol] + H2O [cytosol] + Cu2+ [extracellular space] -> ADP [cytosol] + Cu2+ [cytosol] + H+ [cytosol] + Phosphate [cytosol] | several | 3.6.3.4 | - | -
Copper export via ATPase | ATP [cytosol] + Cu2+ [cytosol] + H2O [cytosol] -> ADP [cytosol] + H+ [cytosol] + Phosphate [cytosol] + Cu2+ [extracellular space] | several | 3.6.3.4 | WP_017932087.1 | -